XMP biosynthesis via de novo pathway in Novosphingobium nitrogenifigens DSM 19370

Class: Purine metabolism. Proteins placed by automatic annotation (unreviewed entries).

Sub-pathway: XMP from IMP
Step 1 of 1: IMP dehydrogenase (EC 1.1.1.205). Genes: guaB (Y88_0545, F1ZAA3)
  IMP + NAD(+) + H2O = XMP + NADH + H(+) [RHEA:11708]
